Fatty Acid Metabolism in Anaerotignum neopropionicum DSM 3847
Subsystem of EMBL GEMs Anaerotignum neopropionicum DSM 3847, a genome-scale metabolic model of Anaerotignum neopropionicum DSM 3847. It holds 3 reactions.
The model file names no subsystems; reactions are grouped by the subsystem or pathway that their identifiers have in BiGG, VMH, KEGG or MetaCyc, so a group may be only a fragment of its pathway.

1. Fatty acid oxidation (tetradecanoate)
   ATP + 7 CoA + 6 FAD + 6 H2O + 6 NAD+ + Tetradecanoate (n-C14:0) -> 7 Acetyl-CoA + AMP + 6 FADH2 + 6 H+ + 6 NADH + Diphosphate  (cytosol)

2. Fatty acid oxidation (n-C16:0)
   ATP + 8 CoA + 7 FAD + 7 H2O + Hexadecanoate (n-C16:0) + 7 NAD+ -> 8 Acetyl-CoA + AMP + 7 FADH2 + 7 H+ + 7 NADH + Diphosphate  (cytosol)

3. Fatty acid oxidation (octadecanoate)
   ATP + 9 CoA + 8 FAD + 8 H2O + 8 NAD+ + Octadecanoate (n-C18:0) -> 9 Acetyl-CoA + AMP + 8 FADH2 + 8 H+ + 8 NADH + Diphosphate  (cytosol)